A KEGG organism pathway
Organism: Fervidobacterium ngatamarikiense (Prokaryotes > Bacteria > Thermotogota > Fervidobacterium)
The steps and any description are KEGG's general ones. This genome's genes are matched to them by orthology.
Only part of this genome's gene assignments is listed here.

Reactions
* Acetoacetyl-CoA => Acetyl-CoA. 2 Acetyl-CoA <=> CoA + Acetoacetyl-CoA (R00238, EC 2.3.1.9). Catalysed by acetyl-CoA C-acetyltransferase: JM64_01175.

Name of this pathway: Benzoate degradation - Fervidobacterium ngatamarikiense
KEGG pathway fng00362
Class: Metabolism > Xenobiotics biodegradation and metabolism
